EMBL GEMs Roseicitreum antarcticum CGMCC 1 8894: Purine and Pyrimidine Biosynthesis
Organism: Roseicitreum antarcticum CGMCC 1 8894
22 reactions and 25 genes.
The model file names no subsystems; reactions are grouped by the subsystem or pathway that their identifiers have in BiGG, VMH, KEGG or MetaCyc, so a group may be only a fragment of its pathway.

- L-Aspartate + GTP + IMP -> N6-(1,2-Dicarboxyethyl)-AMP + GDP + 2 H+ + Phosphate in the cytosol. Adenylosuccinate synthase (EC 6.3.4.4), encoded by WP_092885112.1.
- N6-(1,2-Dicarboxyethyl)-AMP <-> AMP + Fumarate in the cytosol. Adenylsuccinate lyase (EC 4.3.2.2), encoded by WP_092886790.1.
- (S)-2-[5-Amino-1-(5-phospho-D-ribosyl)imidazole-4-carboxamido]succinate <-> 5-Amino-1-(5-Phospho-D-ribosyl)imidazole-4-carboxamide + Fumarate in the cytosol. Adenylosuccinate lyase (EC 4.3.2.2), encoded by WP_092886790.1.
- 10-Formyltetrahydrofolate + 5-Amino-1-(5-Phospho-D-ribosyl)imidazole-4-carboxamide <-> 5-Formamido-1-(5-phospho-D-ribosyl)imidazole-4-carboxamide + 5,6,7,8-Tetrahydrofolate in the cytosol. Phosphoribosylaminoimidazolecarboxamide formyltransferase (EC 2.1.2.3), encoded by WP_092885130.1.
- H2O + IMP <-> 5-Formamido-1-(5-phospho-D-ribosyl)imidazole-4-carboxamide in the cytosol. IMP cyclohydrolase (EC 3.5.4.10), encoded by WP_092885130.1.
- 10-Formyltetrahydrofolate + N1-(5-Phospho-D-ribosyl)glycinamide <-> N2-Formyl-N1-(5-phospho-D-ribosyl)glycinamide + H+ + 5,6,7,8-Tetrahydrofolate in the cytosol. Phosphoribosylglycinamide formyltransferase (EC 2.1.2.2), encoded by WP_092885889.1.
- ATP + N2-Formyl-N1-(5-phospho-D-ribosyl)glycinamide + L-Glutamine + H2O -> ADP + 2-(Formamido)-N1-(5-phospho-D-ribosyl)acetamidine + L-Glutamate + H+ + Phosphate in the cytosol. Phosphoribosylformylglycinamidine synthase (EC 6.3.5.3), encoded by WP_092889898.1.
- ATP + 2-(Formamido)-N1-(5-phospho-D-ribosyl)acetamidine -> ADP + 5-amino-1-(5-phospho-D-ribosyl)imidazole + 2 H+ + Phosphate in the cytosol. Phosphoribosylaminoimidazole synthase (EC 6.3.3.1), encoded by WP_092885887.1.
- 5-amino-1-(5-phospho-D-ribosyl)imidazole + ATP + Bicarbonate -> 5-phosphoribosyl-5-carboxyaminoimidazole + ADP + H+ + Phosphate in the cytosol. Phosphoribosylaminoimidazole carboxylase (EC 6.3.4.18), encoded by WP_092889183.1.
- 5-amino-1-(5-phospho-D-ribosyl)imidazole-4-carboxylate <-> 5-phosphoribosyl-5-carboxyaminoimidazole in the cytosol. Phosphoribosylaminoimidazole carboxylase (mutase rxn) (EC 5.4.99.18), encoded by WP_092889183.1 or WP_092890658.1.
- L-Aspartate + Carbamoyl phosphate -> N-Carbamoyl-L-aspartate + H+ + Phosphate in the cytosol. Aspartate carbamoyltransferase (EC 2.1.3.2), encoded by WP_092884720.1.
- (S)-Dihydroorotate + H2O <-> N-Carbamoyl-L-aspartate + H+ in the cytosol. Dihydroorotase (EC 3.5.2.3), encoded by WP_092884714.1 or WP_092887997.1.
- ATP + L-Glutamine + H2O + UTP -> ADP + CTP + L-Glutamate + 2 H+ + Phosphate in the cytosol. CTP synthase (glutamine) (EC 6.3.4.2), encoded by WP_092885116.1.
- (S)-Dihydroorotate + Menaquinone 8 -> Menaquinol 8 + Orotate in the cytosol. Dihydroorotic acid (menaquinone-8), encoded by WP_092888515.1 and WP_092888518.1.
- Orotidine 5'-phosphate + Diphosphate <-> Orotate + 5-Phospho-alpha-D-ribose 1-diphosphate in the cytosol. Orotate phosphoribosyltransferase (EC 2.4.2.10), encoded by WP_092888524.1.
- L-Glutamine + H2O + 5-Phospho-alpha-D-ribose 1-diphosphate -> L-Glutamate + Diphosphate + 5-Phospho-beta-D-ribosylamine in the cytosol. Glutamine phosphoribosyldiphosphate amidotransferase (EC 2.4.2.14), encoded by WP_092885832.1 or WP_092891456.1.
- ATP + Glycine + 5-Phospho-beta-D-ribosylamine <-> ADP + N1-(5-Phospho-D-ribosyl)glycinamide + H+ + Phosphate in the cytosol. Phosphoribosylglycinamide synthase (EC 6.3.4.13), encoded by WP_092885887.1 or WP_092888043.1.
- H2O + IMP + Nicotinamide adenine dinucleotide -> H+ + Nicotinamide adenine dinucleotide - reduced + Xanthosine 5'-phosphate in the cytosol. IMP dehydrogenase (EC 1.1.1.205), encoded by WP_092890907.1 or WP_092891191.1 or WP_092891274.1.
- ATP + Ammonium + Xanthosine 5'-phosphate -> AMP + GMP + 2 H+ + Diphosphate in the cytosol. GMP synthase (EC 6.3.5.2), encoded by WP_092887909.1.
- ATP + L-Glutamine + H2O + Xanthosine 5'-phosphate -> AMP + L-Glutamate + GMP + 2 H+ + Diphosphate in the cytosol. GMP synthase (EC 6.3.5.2), encoded by WP_092887909.1 or WP_092890730.1.
- H+ + Orotidine 5'-phosphate -> CO2 + UMP in the cytosol. Orotidine-5'-phosphate decarboxylase (EC 4.1.1.23), encoded by WP_092887637.1.
- 5-amino-1-(5-phospho-D-ribosyl)imidazole-4-carboxylate + L-Aspartate + ATP -> (S)-2-[5-Amino-1-(5-phospho-D-ribosyl)imidazole-4-carboxamido]succinate + ADP + H+ + Phosphate in the cytosol. Phosphoribosylaminoimidazolesuccinocarboxamide synthase (EC 6.3.2.6), encoded by WP_092889312.1.